Glycine, serine and threonine metabolism - Afipia carboxydohydrogena
KEGG pathway pcax00260
Organism: Afipia carboxydohydrogena (Prokaryotes > Bacteria > Alphaproteobacteria > Afipia)
Derived from the reference map by orthology, which does not show that the pathway is active here.
Class: Metabolism > Amino acid metabolism

Threonine biosynthesis, aspartate => homoserine => threonine (module M00018, complete in this genome)
1) L-Aspartate => 4-Phospho-L-aspartate. ATP + L-Aspartate <=> ADP + 4-Phospho-L-aspartate (R00480, EC 2.7.2.4). Catalysed by aspartate kinase: AFIC_000376.
2) 4-Phospho-L-aspartate => L-Aspartate 4-semialdehyde. L-Aspartate 4-semialdehyde + Orthophosphate + NADP+ <=> 4-Phospho-L-aspartate + NADPH + H+ (R02291, EC 1.2.1.11). Catalysed by aspartate-semialdehyde dehydrogenase: AFIC_000295.
3) L-Aspartate 4-semialdehyde <=> L-Homoserine. L-Homoserine + NAD+ <=> L-Aspartate 4-semialdehyde + NADH + H+ (R01773, EC 1.1.1.3). Catalysed by homoserine dehydrogenase: AFIC_001812. Alternatively: L-Homoserine + NADP+ <=> L-Aspartate 4-semialdehyde + NADPH + H+ (R01775, EC 1.1.1.3). Catalysed by homoserine dehydrogenase: AFIC_001812.
4) L-Homoserine => O-Phospho-L-homoserine. ATP + L-Homoserine <=> ADP + O-Phospho-L-homoserine (R01771, EC 2.7.1.39). Catalysed by homoserine kinase type II: AFIC_002855.
5) O-Phospho-L-homoserine => L-Threonine. O-Phospho-L-homoserine + H2O <=> L-Threonine + Orthophosphate (R01466, EC 4.2.3.1). Catalysed by threonine synthase: thrC (AFIC_002943).

Serine biosynthesis, glycerate-3P => serine (module M00020, complete in this genome)
1) 3-Phospho-D-glycerate <=> 3-Phosphonooxypyruvate. 3-Phospho-D-glycerate + NAD+ <=> 3-Phosphonooxypyruvate + NADH + H+ (R01513, EC 1.1.1.95). Catalysed by D-3-phosphoglycerate dehydrogenase / 2-oxoglutarate reductase: serA (AFIC_002697).
2) 3-Phosphonooxypyruvate <=> O-Phospho-L-serine. O-Phospho-L-serine + 2-Oxoglutarate <=> 3-Phosphonooxypyruvate + L-Glutamate (R04173, EC 2.6.1.52). Catalysed by phosphoserine aminotransferase: AFIC_002698.
3) O-Phospho-L-serine => L-Serine. O-Phospho-L-serine + H2O <=> L-Serine + Orthophosphate (R00582, EC 3.1.3.3). Catalysed by phosphoserine phosphatase: serB (AFIC_001005).

Glycine cleavage system (module M00621, complete in this genome)
1) Glycine + Lipoylprotein <=> [Protein]-S8-aminomethyldihydrolipoyllysine + CO2 (R03425, EC 1.4.4.2). Catalysed by glycine cleavage system P protein (glycine dehydrogenase): gcvP (AFIC_001172).
2) [Protein]-S8-aminomethyldihydrolipoyllysine + Tetrahydrofolate <=> Dihydrolipoylprotein + 5,10-Methylenetetrahydrofolate + Ammonia (R04125, EC 2.1.2.10). Catalysed by glycine cleavage system T protein (aminomethyltransferase): gcvT (AFIC_001174).
3) Dihydrolipoylprotein => Lipoylprotein. Dihydrolipoylprotein + NAD+ <=> Lipoylprotein + NADH + H+ (R03815, EC 1.8.1.4). Catalysed by dihydrolipoyl dehydrogenase: lpdA (AFIC_001625), lpdA (AFIC_003063).
4) From the substrate of step 2: Glycine + Tetrahydrofolate => Ammonia + 5,10-Methylenetetrahydrofolate. Glycine + Tetrahydrofolate + NAD+ <=> 5,10-Methylenetetrahydrofolate + Ammonia + CO2 + NADH + H+ (R01221, EC 1.4.1.27). Catalysed by glycine cleavage system P protein (glycine dehydrogenase): gcvP; dihydrolipoyl dehydrogenase: lpdA; glycine cleavage system T protein (aminomethyltransferase): gcvT; glycine cleavage system H protein: gcvH (AFIC_001173).

Further reactions
- Glycine <=> L-Serine. 5,10-Methylenetetrahydrofolate + Glycine + H2O <=> Tetrahydrofolate + L-Serine (R00945, EC 2.1.2.1). Catalysed by glycine hydroxymethyltransferase: AFIC_001488.
- L-Serine => Pyruvate. L-Serine <=> Pyruvate + Ammonia (R00220, EC 4.3.1.19). Catalysed by threonine dehydratase: AFIC_001087.
- Aminoacetone => Methylglyoxal. Aminoacetone + H2O + Oxygen <=> Methylglyoxal + Ammonia + Hydrogen peroxide (R02529, EC 1.4.3.4). Catalysed by monoamine oxidase: AFIC_000267.
- Glycine <=> Glyoxylate. Glycine + 2-Oxoglutarate <=> Glyoxylate + L-Glutamate (R00372, EC 2.6.1.44). Catalysed by alanine-glyoxylate transaminase / serine-glyoxylate transaminase / serine-pyruvate transaminase: AFIC_000660, AFIC_002172, AFIC_002519.
- Glycine => 5-Aminolevulinate. Succinyl-CoA + Glycine <=> 5-Aminolevulinate + CoA + CO2 (R00830, EC 2.3.1.37). Catalysed by 5-aminolevulinate synthase: hemA (AFIC_002928).
- L-Threonine => 2-Oxobutanoate. L-Threonine <=> 2-Oxobutanoate + Ammonia (R00996, EC 4.3.1.19). Catalysed by threonine dehydratase: AFIC_001087.
- L-Serine <=> Hydroxypyruvate. L-Serine + Pyruvate <=> Hydroxypyruvate + L-Alanine (R00585, EC 2.6.1.51). Catalysed by alanine-glyoxylate transaminase / serine-glyoxylate transaminase / serine-pyruvate transaminase: AFIC_000660, AFIC_002172, AFIC_002519.
- L-Serine <=> Glycine. L-Serine + Glyoxylate <=> Hydroxypyruvate + Glycine (R00588, EC 2.6.1.45). Catalysed by alanine-glyoxylate transaminase / serine-glyoxylate transaminase / serine-pyruvate transaminase: AFIC_000660, AFIC_002172, AFIC_002519.
- L-Serine => Phosphatidylserine. CDP-diacylglycerol + L-Serine <=> CMP + Phosphatidylserine (R01800, EC 2.7.8.8). Catalysed by CDP-diacylglycerol---serine O-phosphatidyltransferase: AFIC_001990.
- L-Serine => L-Tryptophan. L-Serine + Indoleglycerol phosphate <=> L-Tryptophan + D-Glyceraldehyde 3-phosphate + H2O (R02722, EC 4.2.1.20). Catalysed by tryptophan synthase alpha chain: trpA (AFIC_000059); tryptophan synthase beta chain: trpB (AFIC_000060).
- D-Glycerate => 2-Phospho-D-glycerate. D-Glycerate + ATP <=> 2-Phospho-D-glycerate + ADP (R08572, EC 2.7.1.165). Catalysed by glycerate 2-kinase: AFIC_000567.
- 2-Phospho-D-glycerate <=> 3-Phospho-D-glycerate (R01518, EC 5.4.2.11). Catalysed by 2,3-bisphosphoglycerate-dependent phosphoglycerate mutase: AFIC_000157.

Modules complete in this genome
- Serine biosynthesis, glycerate-3P => serine (M00020)
- Threonine biosynthesis, aspartate => homoserine => threonine (M00018)
- Glycine cleavage system (M00621)
